# Folate transport and metabolism - Pempheris klunzingeri
KEGG pathway pklu04981
Organism: Pempheris klunzingeri (Eukaryotes > Animals > Fishes > other Teleostei)
The steps and any description are KEGG's general ones. This genome's genes are matched to them by orthology.
Only part of this genome's gene assignments is listed here.
Class: Organismal Systems > Digestive system

## Genes
139201988: dihydrofolate reductase [K00287; EC 1.5.1.3]
dhfr (139204115): dihydrofolate reductase [K00287; EC 1.5.1.3]
139203217: homocysteine S-methyltransferase [K00547; EC 2.1.1.10]
mtr (139219690): 5-methyltetrahydrofolate--homocysteine methyltransferase [K00548; EC 2.1.1.13]
139209361: glycine hydroxymethyltransferase [K00600; EC 2.1.2.1]
shmt2 (139215275): glycine hydroxymethyltransferase [K00600; EC 2.1.2.1]
shmt1 (139217252): glycine hydroxymethyltransferase [K00600; EC 2.1.2.1]
139203659: folylpolyglutamate synthase [K01930; EC 6.3.2.17]
fpgs (139218731): folylpolyglutamate synthase [K01930; EC 6.3.2.17]
mthfs (139201382): 5-formyltetrahydrofolate cyclo-ligase [K01934; EC 6.3.3.2]
abcc1 (139216178): ATP-binding cassette, subfamily C (CFTR/MRP), member 1 [K05665; EC 7.6.2.3]
139218418: ATP-binding cassette, subfamily C (CFTR/MRP), member 1 [K05665; EC 7.6.2.3]
abcc6a (139222845): ATP-binding cassette, subfamily C (CFTR/MRP), member 1 [K05665; EC 7.6.2.3]
abcc3 (139219787): ATP-binding cassette, subfamily C (CFTR/MRP), member 3 [K05667]
139206886: ATP-binding cassette, subfamily C (CFTR/MRP), member 5 [K05668]
139223574: ATP-binding cassette sub-family C member 4-like [K05673]
abcg2d (139198809): ATP-binding cassette, subfamily G (WHITE), member 2 [K05681]
abcg2b (139198963): ATP-binding cassette, subfamily G (WHITE), member 2 [K05681]
139222551: ATP-binding cassette, subfamily G (WHITE), member 2 [K05681]
slc22a6l (139212842): MFS transporter, OCT family, solute carrier family 22 (organic anion transporter), member 6 [K08203]
folr (139200588): folate receptor [K13649]
slco2b1 (139212982): solute carrier organic anion transporter family, member 2B [K14352]
slc19a1 (139223563): solute carrier family 19 (folate transporter), member 1 [K14609]
slc46a1 (139200269): MFS transporter, PCFT/HCP family, solute carrier family 46 (folate transporter), member 1 [K14613]
mthfr (139209683): methylenetetrahydrofolate reductase (NADPH) [K25004; EC 1.5.1.53]
